Organism: Salix brachista. Proteins placed by automatic annotation (unreviewed entries).

Sub-pathway: AMP from IMP
Step 1 of 2: adenylosuccinate synthase (EC 6.3.4.4). Genes: PURA (DKX38_024151, A0A5N5JLJ0)
  IMP + L-aspartate + GTP = N(6)-(1,2-dicarboxyethyl)-AMP + GDP + phosphate + 2 H(+) [RHEA:15753]

Pathway: AMP biosynthesis via de novo pathway (purine metabolism) in Salix brachista.
